# Biosynthesis of siderophore group nonribosomal peptides - Pseudanabaena sp. ABRG5-3
KEGG pathway pser01053
Organism: Pseudanabaena sp. ABRG5-3 (Prokaryotes > Bacteria > Cyanobacteriota > Pseudanabaena)
Derived from the reference map by orthology, which does not show that the pathway is active here.
Class: Metabolism > Metabolism of terpenoids and polyketides

## Reactions
- Chorismate <=> Isochorismate (R01717, EC 5.4.4.2). Catalysed by menaquinone-specific isochorismate synthase: ABRG53_4259.
- Isochorismate => Salicylate. Isochorismate <=> Salicylate + Pyruvate (R06602, EC 4.2.99.21). Catalysed by salicylate synthetase: mbtI (ABRG53_e066).
